A KEGG organism pathway
Organism: Pseudomonas lalucatii (Prokaryotes > Bacteria > other Gammaproteobacteria > Pseudomonas)
Projected from a reference pathway through KEGG orthologs, so not all of it need apply to this organism.
Only part of this genome's gene assignments is listed here.

## Reactions
  3-(4-Methylpent-3-en-1-yl)pent-2-enedioyl-CoA => 3-Hydroxy-3-(4-methylpent-3-en-1-yl)glutaryl-CoA. 3-Hydroxy-3-(4-methylpent-3-en-1-yl)glutaryl-CoA <=> 3-(4-Methylpent-3-en-1-yl)pent-2-enedioyl-CoA + H2O (R03493, EC 4.2.1.57). Catalysed by isohexenylglutaconyl-CoA hydratase: I0D68_01350.
  7-Methyl-3-oxo-6-octenoyl-CoA => 5-Methylhex-4-enoyl-CoA. 7-Methyl-3-oxo-6-octenoyl-CoA + CoA <=> 5-Methylhex-4-enoyl-CoA + Acetyl-CoA (R08091, EC 2.3.1.16). Catalysed by acetyl-CoA acyltransferase: fadA (I0D68_01730), I0D68_06205, I0D68_06245, I0D68_21960.
  (2E)-5-Methylhexa-2,4-dienoyl-CoA => 3-Hydroxy-5-methylhex-4-enoyl-CoA. (2E)-5-Methylhexa-2,4-dienoyl-CoA + H2O <=> 3-Hydroxy-5-methylhex-4-enoyl-CoA (R08093, EC 4.2.1.17). Catalysed by enoyl-CoA hydratase: I0D68_15300, I0D68_20325.
  5-Methyl-3-oxo-4-hexenoyl-CoA => 3-Methylcrotonyl-CoA. 5-Methyl-3-oxo-4-hexenoyl-CoA + CoA <=> 3-Methylcrotonyl-CoA + Acetyl-CoA (R08095, EC 2.3.1.16). Catalysed by acetyl-CoA acyltransferase: fadA, I0D68_06205, I0D68_06245, I0D68_21960.
  cis-2-Methyl-5-isopropylhexa-2,5-dienoyl-CoA => 3-Hydroxy-2,6-dimethyl-5-methylene-heptanoyl-CoA. cis-2-Methyl-5-isopropylhexa-2,5-dienoyl-CoA + H2O <=> 3-Hydroxy-2,6-dimethyl-5-methylene-heptanoyl-CoA (R06411, EC 4.2.1.17). Catalysed by enoyl-CoA hydratase: I0D68_15300, I0D68_20325.
  trans-2-Methyl-5-isopropylhexa-2,5-dienoyl-CoA => 3-Hydroxy-2,6-dimethyl-5-methylene-heptanoyl-CoA. trans-2-Methyl-5-isopropylhexa-2,5-dienoyl-CoA + H2O <=> 3-Hydroxy-2,6-dimethyl-5-methylene-heptanoyl-CoA (R06412, EC 4.2.1.17). Catalysed by enoyl-CoA hydratase: I0D68_15300, I0D68_20325.
  Links (R)-(+)-Citronellal and Citronellate. (R)-(+)-Citronellal + NAD+ + H2O <=> Citronellate + NADH + H+ (R08087, EC 1.2.1.-). Catalysed by citronellol/citronellal dehydrogenase: I0D68_01335.
  Citronellyl-CoA => Geranoyl-CoA. Citronellyl-CoA + Acceptor <=> Geranoyl-CoA + Reduced acceptor (R08089, EC 1.3.99.-). Catalysed by citronellyl-CoA dehydrogenase: atuD (I0D68_01345).
  Links (S)-(-)-Citronellal and Citronellate. (S)-(-)-Citronellal + NAD+ + H2O <=> Citronellate + NADH + H+ (R08096, EC 1.2.1.-). Catalysed by citronellol/citronellal dehydrogenase: I0D68_01335.
  Links beta-Citronellol and (R)-(+)-Citronellal. beta-Citronellol + NAD+ <=> (R)-(+)-Citronellal + NADH + H+ (R10125, EC 1.1.1.-). Catalysed by citronellol/citronellal dehydrogenase: I0D68_01335.
  Links (-)-Citronellol and (S)-(-)-Citronellal. (-)-Citronellol + NAD+ <=> (S)-(-)-Citronellal + NADH + H+ (R10126, EC 1.1.1.-). Catalysed by citronellol/citronellal dehydrogenase: I0D68_01335.

This pathway is Pinene, camphor and geraniol degradation - Pseudomonas lalucatii.
KEGG pathway plau00907
Class: Metabolism > Metabolism of terpenoids and polyketides
